MapMan bin: Vesicle trafficking > endocytic trafficking > ubiquitylated cargo adaptation
Species: Brassica napus
Database: MapMan bin assignment (PLAZA 5.0)
Identifier: 22.4.3
Parent bin: Vesicle trafficking > endocytic trafficking
Child terms with annotated genes: Vesicle trafficking > endocytic trafficking > ubiquitylated cargo adaptation > ubiquitin adaptor protein (TOL) (36); Vesicle trafficking > endocytic trafficking > ubiquitylated cargo adaptation > cargo deubiquitination (14)

Vesicle trafficking > endocytic trafficking > ubiquitylated cargo adaptation > ubiquitin adaptor protein (TOL) (36):
A01p05560 A02p42910 A03p00100 A03p08060 A03p61570 A05p07660 A06p17430 A06p30260 A06p43380 A07p15150 A07p28160 A07p42590 A08p17920 A08p36090 A09p23450 A09p67070 A10p04830 A10p22350 BNapus_Darmor_BZH_scaffold_167p00160 C01p06140 C02p62850 C03p00250 C03p09320 C03p62800 C03p87040
C04p09170 C05p04530 C05p20270 C06p31570 C06p51200 C07p22220 C07p59330 C08p02420 C08p20780 C08p51340 C09p60200

Vesicle trafficking > endocytic trafficking > ubiquitylated cargo adaptation > cargo deubiquitination (14):
- C05p13260
- A03p49610
- C08p04720
- A09p61550
- C01p26800
- A08p04430
- A01p21460
- C07p47670
- A06p07420
- C06p03390
- C08p45140
- A06p11140
- C05p08920
- A06p04190
